# Valine, leucine and isoleucine biosynthesis - Bradyrhizobium guangzhouense
KEGG pathway bgz00290
Organism: Bradyrhizobium guangzhouense (Prokaryotes > Bacteria > Alphaproteobacteria > Bradyrhizobium)
The steps and any description are KEGG's general ones. This genome's genes are matched to them by orthology.
Only part of this genome's gene assignments is listed here.
Class: Metabolism > Amino acid metabolism

[Valine/isoleucine biosynthesis, pyruvate => valine / 2-oxobutanoate => isoleucine (module M00019, complete in this genome)]
1) Pyruvate => (S)-2-Acetolactate. (S)-2-Acetolactate + CO2 <=> 2 Pyruvate (R00226, EC 2.2.1.6). Catalysed by acetolactate synthase I/II/III large subunit: XH91_08085, XH91_09605, XH91_20615, XH91_22090, XH91_24345, XH91_28860, XH91_37410; acetolactate synthase I/III small subunit: XH91_09615.
2) (S)-2-Acetolactate <=> 3-Hydroxy-3-methyl-2-oxobutanoic acid (R05071, EC 1.1.1.86). Catalysed by ketol-acid reductoisomerase: XH91_09635.
3) 3-Hydroxy-3-methyl-2-oxobutanoic acid <=> (R)-2,3-Dihydroxy-3-methylbutanoate. (R)-2,3-Dihydroxy-3-methylbutanoate + NADP+ <=> 3-Hydroxy-3-methyl-2-oxobutanoic acid + NADPH + H+ (R04440, EC 1.1.1.86). Catalysed by ketol-acid reductoisomerase: XH91_09635.
* Alternative to steps 2-3: (S)-2-Acetolactate => (R)-2,3-Dihydroxy-3-methylbutanoate. (R)-2,3-Dihydroxy-3-methylbutanoate + NADP+ <=> (S)-2-Acetolactate + NADPH + H+ (R04439, EC 1.1.1.86). Catalysed by ketol-acid reductoisomerase: XH91_09635.
4) (R)-2,3-Dihydroxy-3-methylbutanoate => 3-Methyl-2-oxobutanoic acid. (R)-2,3-Dihydroxy-3-methylbutanoate <=> 3-Methyl-2-oxobutanoic acid + H2O (R04441, EC 4.2.1.9). Catalysed by dihydroxy-acid dehydratase: ilvD (XH91_11095), ilvD (XH91_17040), XH91_17910.
5) 3-Methyl-2-oxobutanoic acid => L-Valine. L-Valine + 2-Oxoglutarate <=> 3-Methyl-2-oxobutanoic acid + L-Glutamate (R01214, EC 2.6.1.42). Catalysed by branched-chain amino acid aminotransferase: XH91_03665, XH91_30010.
6) New starting compound: 2-Oxobutanoate => (S)-2-Aceto-2-hydroxybutanoate. Pyruvate + 2-Oxobutanoate <=> (S)-2-Aceto-2-hydroxybutanoate + CO2 (R08648, EC 2.2.1.6). Catalysed by acetolactate synthase I/II/III large subunit: XH91_08085, XH91_09605, XH91_20615, XH91_22090, XH91_24345, XH91_28860, XH91_37410; acetolactate synthase I/III small subunit: XH91_09615.
7) (S)-2-Aceto-2-hydroxybutanoate <=> (R)-3-Hydroxy-3-methyl-2-oxopentanoate (R05069, EC 1.1.1.86). Catalysed by ketol-acid reductoisomerase: XH91_09635.
8) (R)-3-Hydroxy-3-methyl-2-oxopentanoate <=> (R)-2,3-Dihydroxy-3-methylpentanoate. (R)-2,3-Dihydroxy-3-methylpentanoate + NADP+ <=> (R)-3-Hydroxy-3-methyl-2-oxopentanoate + NADPH + H+ (R05068, EC 1.1.1.86). Catalysed by ketol-acid reductoisomerase: XH91_09635.
9) (R)-2,3-Dihydroxy-3-methylpentanoate => (S)-3-Methyl-2-oxopentanoic acid. (R)-2,3-Dihydroxy-3-methylpentanoate <=> (S)-3-Methyl-2-oxopentanoic acid + H2O (R05070, EC 4.2.1.9). Catalysed by dihydroxy-acid dehydratase: ilvD, XH91_17910.
10) (S)-3-Methyl-2-oxopentanoic acid => L-Isoleucine. L-Isoleucine + 2-Oxoglutarate <=> (S)-3-Methyl-2-oxopentanoic acid + L-Glutamate (R02199, EC 2.6.1.42). Catalysed by branched-chain amino acid aminotransferase: XH91_03665, XH91_30010.

[Leucine biosynthesis, 2-oxoisovalerate => 2-oxoisocaproate (module M00432, complete in this genome)]
1) 3-Methyl-2-oxobutanoic acid + Acetyl-CoA => alpha-Isopropylmalate. alpha-Isopropylmalate + CoA <=> Acetyl-CoA + 3-Methyl-2-oxobutanoic acid + H2O (R01213, EC 2.3.3.13). Catalysed by 2-isopropylmalate synthase: XH91_09995, XH91_21560.
2) alpha-Isopropylmalate <=> (2R,3S)-3-Isopropylmalate. alpha-Isopropylmalate <=> 2-Isopropylmaleate + H2O (R03968, EC 4.2.1.33). Catalysed by 3-isopropylmalate/(R)-2-methylmalate dehydratase large subunit: leuC (XH91_02145), leuC (XH91_36865), leuC (XH91_36930), leuC (XH91_37175); 3-isopropylmalate/(R)-2-methylmalate dehydratase small subunit: leuD (XH91_02105), leuD (XH91_36925), leuD (XH91_37180). Then: (2R,3S)-3-Isopropylmalate <=> 2-Isopropylmaleate + H2O (R04001, EC 4.2.1.33). Catalysed by 3-isopropylmalate/(R)-2-methylmalate dehydratase large subunit: leuC; 3-isopropylmalate/(R)-2-methylmalate dehydratase small subunit: leuD.
3) (2R,3S)-3-Isopropylmalate => 4-Methyl-2-oxopentanoate. (2R,3S)-3-Isopropylmalate + NAD+ <=> (2S)-2-Isopropyl-3-oxosuccinate + NADH + H+ (R04426, EC 1.1.1.85). Catalysed by 3-isopropylmalate dehydrogenase: leuB (XH91_02040), XH91_25175, XH91_25340. Then: 4-Methyl-2-oxopentanoate + CO2 <=> (2S)-2-Isopropyl-3-oxosuccinate (R01652). Non-enzymatic.

[Isoleucine biosynthesis, pyruvate => 2-oxobutanoate (module M00535, partly present)]
1) Pyruvate => (R)-2-Methylmalate. Reaction R07399.
2) (R)-2-Methylmalate => 2-Methylmaleate. (R)-2-Methylmalate <=> 2-Methylmaleate + H2O (R03896, EC 4.2.1.35). Catalysed by 3-isopropylmalate/(R)-2-methylmalate dehydratase large subunit: leuC; 3-isopropylmalate/(R)-2-methylmalate dehydratase small subunit: leuD.
3) 2-Methylmaleate => D-erythro-3-Methylmalate. 2-Methylmaleate + H2O <=> D-erythro-3-Methylmalate (R03898, EC 4.2.1.35). Catalysed by 3-isopropylmalate/(R)-2-methylmalate dehydratase large subunit: leuC; 3-isopropylmalate/(R)-2-methylmalate dehydratase small subunit: leuD.
4) D-erythro-3-Methylmalate => 2-Oxobutanoate. 2-Oxobutanoate + CO2 + NADH + H+ <=> D-erythro-3-Methylmalate + NAD+ (R00994, EC 1.1.1.85). Catalysed by 3-isopropylmalate dehydrogenase: leuB, XH91_25175, XH91_25340.

[Further reactions]
* L-Threonine => 2-Oxobutanoate. L-Threonine <=> 2-Oxobutanoate + Ammonia (R00996, EC 4.3.1.19). Catalysed by threonine dehydratase: XH91_05910, XH91_09610, XH91_11980, XH91_17210.
* L-Leucine <=> 4-Methyl-2-oxopentanoate. L-Leucine + 2-Oxoglutarate <=> 4-Methyl-2-oxopentanoate + L-Glutamate (R01090, EC 2.6.1.42). Catalysed by branched-chain amino acid aminotransferase: XH91_03665, XH91_30010.

[Modules complete in this genome]
* Valine/isoleucine biosynthesis, pyruvate => valine / 2-oxobutanoate => isoleucine (M00019)
* Isoleucine biosynthesis, threonine => 2-oxobutanoate => isoleucine (M00570)
* Leucine biosynthesis, 2-oxoisovalerate => 2-oxoisocaproate (M00432)
